OB03G44270 targets
Oryza brachyantha, PlantRegMap

Method: promoter scan with the factor's binding motif, no further support

Genes with the motif in their promoter (511):
OB03G15880, OB06G35690, OB06G34150, OB01G31290, OB02G17960, OB01G29990, OB12G11730, OB02G36410, OB03G20060, OB08G16060, OB11G18230, OB05G31690, OB09G10650, OB07G15970, OB06G10270, OB05G24010, OB04G25240, OB03G47950, OB01G44640, OB12G26560, OB04G13550, OB11G21640, EPlOBRG00000000152, OB03G33160, OB07G30430,
OB04G10150, OB01G25380, OB07G16410, OB09G22360, OB09G25170, OB07G11900, OB11G12980, OB02G23370, OB07G14040, OB09G15300, OB02G38260, OB09G26840, OB12G12890, OB05G17410, OB02G12950, OB05G31700, OB07G10920, OB09G12250, OB12G14260, OB02G35330, OB08G26030, OB04G24960, OB08G11190, OB07G28250, OB10G17440,
OB08G14700, OB06G26260, OB01G21220, OB03G34930, OB09G12130, OB03G39880, OB10G23010, OB01G50280, OB01G26350, OB02G44970, OB11G11970, OB11G23800, OB12G13860, OB09G23760, OB09G17870, OB06G17490, OB06G28720, OB05G12730, EPlOBRG00000000242, OB03G38340, OB01G31930, OB12G10190, OB01G36600, OB09G11680, OB01G13950,
OB07G17970, OB05G29710, OB06G26750, OB05G31100, OB04G20800, MLO, OB09G21990, OB12G22300, OB02G16690, OB10G16130, OB07G10580, OB11G12420, OB10G15490, OB03G37570, OB08G21170, OB11G12900, OB08G27200, OB03G26550, OB10G10020, OB04G35180, OB01G40640, OB02G21190, OB09G10150, OB06G19350, OB05G17870,
OB02G10680, OB02G44540, OB09G14350, OB09G27010, OB12G13580, OB05G13250, OB10G10910, OB01G27950, OB08G12360, OB03G12650, OB01G16580, OB02G36220, OB02G29330, OB04G23140, OB07G19210, OB12G17110, OB05G24860, OB08G26620, OB05G19120, OB07G14540, OB07G11920, OB03G45850, OB07G13470, OB02G27270, OB01G49810,
OB01G25120, OB05G16470, OB02G31810, OB07G29930, OB0351G10010, OB08G23890, OB01G19310, OB08G22060, OB12G15040, OB10G10190, OB05G32050, OB08G27860, OB05G20650, OB01G49850, OB10G19010, OB08G11570, OB12G23390, OB03G27560, OB03G27460, OB07G11020, OB01G26280, OB10G21430, OB04G10920, OB04G28500, OB01G28510,
OB01G32070, OB07G22200, OB04G20360, OB11G21700, OB05G13730, OB01G21840, OB06G21440, OB12G13370, OB07G11880, OB03G41570, OB09G19780, OB01G41900, OB10G26620, OB06G30660, OB05G31950, OB03G24960, OB09G20770, OB08G19180, OB05G14000, OB09G16540, OB06G14520, OB12G20500, OB08G20500, OB03G16330, OB12G16840,
OB10G17940, OB02G22260, OB05G34870, OB08G23810, OB07G17960, OB03G16120, OB07G13140, OB05G29660, OB06G22810, OB02G36620, OB09G26110, OB12G11740, OB11G22420, OB01G52360, OB08G27300, OB01G39970, OB01G50800, OB08G19750, OB07G14300, OB03G44360, OB01G48720, OB01G16560, OB06G24290, OB10G17150, OB02G28150,
OB10G12540, TOP6A, OB02G26110, OB03G22650, OB02G24850, OB07G20850, OB10G19760, OB01G30710, OB12G19170, OB02G28420, OB03G30840, OB01G25610, OB12G21500, OB03G43980, OB04G27520, OB10G13680, OB04G36840, EPlOBRG00000000538, OB02G43830, OB10G13080, EPlOBRG00000000119, OB04G17640, OB09G23770, OB05G18860, OB07G10840,
OB04G24810, EPlOBRG00000001662, OB01G55100, OB08G21260, OB01G13330, OB04G32730, OB03G16110, OB07G15430, OB01G33070, OB11G13010, OB03G25390, OB0140G10010, OB01G41710, OB07G21000, OB09G19980, OB02G14510, OB05G29770, OB03G44930, OB12G14810, OB11G21750, OB12G23520, OB06G19540, OB01G40090, OB02G37590, OB06G27570,
OB06G11880, OB01G41790, OB10G17520, OB01G24740, OB03G22270, OB10G16500, OB03G20540, OB04G24440, OB09G16710, OB01G53690, OB05G25050, OB02G21170, OB08G11990, OB04G29780, OB12G20090, OB05G15050, OB01G16780, OB02G41760, OB08G13320, OB02G19330, OB11G17180, OB09G22710, OB12G16420, OB03G36240, OB05G18290,
EPlOBRG00000001987, OB03G44200, OB01G23660, OB09G24980, OB06G19360, OB02G25600, OB07G25910, OB01G25670, OB06G20370, OB06G33670, OB06G35230, OB06G32780, OB06G15260, OB11G13910, OB04G32220, OB06G35740, OB03G24640, OB11G11410, OB07G19220, OB08G16870, OB06G12040, OB06G19140, OB03G42910, OB01G26860, OB02G41400,
OB08G13960, OB08G21510, OB04G31550, OB03G13400, OB05G33730, OB02G36820, OB03G19190, OB04G32890, OB05G34780, OB0255G10020, OB05G35410, OB05G15890, OB12G18600, OB06G23270, OB06G20600, OB07G19500, OB06G18410, OB01G25830, OB03G21380, EPlOBRG00000001408, OB10G22170, OB03G11890, OB06G14750, OB12G22460, OB07G27180,
OB03G12810, OB06G23800, OB05G35640, OB02G44030, OB03G17190, OB07G15550, OB01G19900, OB09G22010, OB02G14290, OB03G29090, OB04G28200, OB08G15580, OB08G22460, OB05G23700, OB03G41360, OB09G22890, EPlOBRG00000001581, OB04G13480, OB01G44450, OB09G13180, OB03G35250, OB11G24330, OB07G22640, OB11G20820, OB05G23870,
OB03G41650, OB11G23400, OB05G28040, OB04G12920, OB09G25600, OB10G11080, OB07G13560, OB08G19940, OB07G12480, OB01G41700, OB09G26610, OB09G21840, OB06G16400, OB12G25750, OB10G23020, OB08G28210, OB05G32670, EPlOBRG00000001775, OB07G13300, OB01G39190, OB12G14250, OB03G28920, OB10G15320, OB01G36770, OB06G17480,
OB03G28820, OB10G21440, OB03G33170, OB05G25680, OB03G23820, OB06G32990, OB11G23200, OB05G29130, OB03G47980, OB03G20310, OB05G12480, OB09G10640, OB10G13720, OB03G27350, OB02G44200, OB04G30340, OB01G27190, OB07G30140, OB07G30410, OB01G12870, OB02G25580, OB11G14990, OB09G25230, OB08G12760, OB05G31110,
OB01G21490, OB10G18550, OB08G23880, OB01G40540, OB04G34720, OB03G27800, OB07G11170, OB01G13360, OB03G38990, OB03G17340, OB01G20250, OB01G11550, OB01G35440, OB06G31040, OB03G26090, EPlOBRG00000000422, OB11G18410, OB07G31120, OB02G26910, OB01G36950, OB07G12970, OB11G24510, OB12G17640, OB04G37830, OB03G14370,
OB03G46950, OB10G14690, OB04G10790, OB03G37880, OB06G35240, OB01G13040, OB01G14160, OB05G31140, OB02G41680, OB07G26010, OB12G16910, OB09G12360, OB09G24900, OB10G24710, OB07G32000, OB06G10080, OB12G24540, OB05G31150, OB06G14510, OB11G25350, OB01G48340, OB12G23030, OB06G13350, OB02G24140, OB01G41920,
OB01G38140, OB08G12180, OB02G11570, OB06G15830, OB03G46800, OB12G24020, OB03G30070, OB01G30480, OB03G46630, OB09G22000, OB0095G10020, OB03G13700, OB05G16860, OB02G22530, OB03G19900, OB07G20720, OB05G16730, OB10G18360, OB10G19750, OB02G22520, OB01G49140, OB06G21250, OB12G10050, OB01G29960, OB02G18450,
OB09G17730, OB12G19280, OB07G13370, OB06G19630, OB03G22970, OB06G13720, OB02G17350, OB01G45470, OB04G24240, OB12G25050, OB01G20870, OB11G27970, OB10G26120, OB09G11720, OB05G32100, OB05G11150, OB06G27930, OB05G12060, OB06G32000, OB04G37240, OB02G19380, OB10G12520, OB04G10840, OB01G28000, OB03G44100,
OB02G14570, OB02G39810, OB02G11520, OB02G25950, OB01G37750, OB11G15480, OB06G21190, OB08G21520, OB05G29730, OB08G17380, OB08G17730
